# Oxidative phosphorylation - Gallionella capsiferriformans
KEGG pathway gca00190
Organism: Gallionella capsiferriformans (Prokaryotes > Bacteria > Betaproteobacteria > Gallionella)
Genes are placed on KEGG's reference pathway by orthology. The organism may not use every step.
Class: Metabolism > Energy metabolism

Reactions:
- Succinate + Quinone => Fumarate + Hydroquinone. Quinone + Succinate <=> Hydroquinone + Fumarate (R02164, EC 1.3.5.1). Catalysed by succinate dehydrogenase flavoprotein subunit: Galf_1333; succinate dehydrogenase iron-sulfur subunit: Galf_1334; succinate dehydrogenase cytochrome b subunit: Galf_1331; succinate dehydrogenase membrane anchor subunit: Galf_1332.
- Ubiquinone + NADH + H+ => Ubiquinol + NAD+. Ubiquinone + NADH + H+ + 4 H+ <=> Ubiquinol + NAD+ + 4 H+ (R11945, EC 7.1.1.2). Catalysed by NADH-quinone oxidoreductase subunit A: Galf_2137; NADH-quinone oxidoreductase subunit B: Galf_2136; NADH-quinone oxidoreductase subunit C: Galf_2135; NADH-quinone oxidoreductase subunit D: Galf_2133; NADH-quinone oxidoreductase subunit E: Galf_2132; NADH-quinone oxidoreductase subunit F: Galf_2131; NADH-quinone oxidoreductase subunit G: Galf_2130; NADH-quinone oxidoreductase subunit H: Galf_2129; NADH-quinone oxidoreductase subunit I: Galf_2128; NADH-quinone oxidoreductase subunit J: Galf_2127; NADH-quinone oxidoreductase subunit K: Galf_2126; NADH-quinone oxidoreductase subunit L: Galf_2125; NADH-quinone oxidoreductase subunit M: Galf_2124; NADH-quinone oxidoreductase subunit N: Galf_2123.

Other genes on the map:
- Galf_2481: cytochrome c oxidase subunit I [K02274; EC 7.1.1.9]
- Galf_2482: cytochrome c oxidase subunit II [K02275; EC 7.1.1.9]
- Galf_0260: cytochrome c oxidase, cbb3-type, subunit I [K00404; EC 7.1.1.9]
- Galf_0261: cytochrome c oxidase, cbb3-type, subunit II [K00405]
- Galf_0263: cytochrome c class I [K00406]
- Galf_2393: cytochrome bd ubiquinol oxidase subunit I [K00425; EC 7.1.1.7]
- Galf_2392: cytochrome d ubiquinol oxidase, subunit II [K00426; EC 7.1.1.7]
- Galf_2391: cyd operon protein YbgT [K00424; EC 7.1.1.7]
- Galf_0299: cytochrome c class I [K08738]
- Galf_0300: cytochrome c class I [K08738]
- Galf_1752: hypothetical protein [K08738]
- Galf_2005: cytochrome c class I [K08738]
- Galf_2084: cytochrome c class I [K08738]
- Galf_2935: ATP synthase F1, alpha subunit [K02111; EC 7.1.2.2, 7.2.2.1]
- Galf_2933: ATP synthase F1, beta subunit [K02112; EC 7.1.2.2, 7.2.2.1]
- Galf_2934: ATP synthase F1, gamma subunit [K02115]
- Galf_2936: ATP synthase F1, delta subunit [K02113]
- Galf_2932: ATP synthase F1, epsilon subunit [K02114]
- Galf_2939: ATP synthase F0, A subunit [K02108]
- Galf_2937: ATP synthase F0, B subunit [K02109]
- Galf_2938: ATP synthase F0, C subunit [K02110]
- Galf_1237: Inorganic diphosphatase [K01507; EC 3.6.1.1]
- Galf_2864: Polyphosphate kinase [K00937; EC 2.7.4.1]

Compounds on the reference map, across all species:
H2O; ATP; NAD+; NADH; Oxygen; ADP; Orthophosphate; Diphosphate; Succinate; H+; Fumarate; Triphosphate

Modules complete in this genome:
- Cytochrome bd ubiquinol oxidase (M00153)
- NADH:quinone oxidoreductase, prokaryotes (M00144)
- Succinate dehydrogenase, prokaryotes (M00149)
- F-type ATPase, prokaryotes and chloroplasts (M00157)
